L-lysine degradation via saccharopine pathway in Xenopus tropicalis

Class: Amino-acid degradation. Proteins placed by automatic annotation (unreviewed entries).

Sub-pathway: glutaryl-CoA from L-lysine
Step 1 of 6: saccharopine dehydrogenase (NAD(+), L-glutamate-forming) (EC 1.5.1.9); saccharopine dehydrogenase (NADP(+), L-lysine-forming) (EC 1.5.1.8). Genes: aass (F7ELD9)
  L-saccharopine + NAD(+) + H2O = (S)-2-amino-6-oxohexanoate + L-glutamate + NADH + H(+) [RHEA:24520]
  L-saccharopine + NADP(+) + H2O = L-lysine + 2-oxoglutarate + NADPH + H(+) [RHEA:19373]

Not placed at a step:
Other members. Genes: dlst (TEgg040l24.1-001, Q6DIZ2), dlst (A0A8J0PD28), aass (A0A8J0PFX7)
